Chorismate biosynthesis in Brucella abortus 2308

Class: Metabolic intermediate biosynthesis. Proteins placed by automatic annotation (unreviewed entries).

Sub-pathway: chorismate from D-erythrose 4-phosphate and phosphoenolpyruvate
Step 4 of 7: shikimate dehydrogenase (NADP(+)) (EC 1.1.1.25). Genes: BAB2_0825 (Q2YK55), BAB2_0033 (Q2YL77)
  shikimate + NADP(+) = 3-dehydroshikimate + NADPH + H(+) [RHEA:17737]
